Medtr1g101810 targets
Medicago truncatula, PlantRegMap

Method: promoter motif matches that lie in conserved elements or pass the FunTFBS conservation filter

Targets with a functional binding site (FunTFBS) (186):
Medtr0003s0620, Medtr0023s0210, Medtr0180s0050, Medtr1g006660, Medtr1g010050, Medtr1g016390, Medtr1g025140, Medtr1g028300, Medtr1g030850, Medtr1g031150, Medtr1g035520, Medtr1g037690, Medtr1g040810, Medtr1g047670, Medtr1g054620, Medtr1g060790, Medtr1g066800, Medtr1g070455, Medtr1g070520, Medtr1g073840, Medtr1g077640, Medtr1g085040, Medtr1g090620, Medtr1g094660, Medtr1g096920,
Medtr1g100820, Medtr1g104610, Medtr1g104710, Medtr1g104720, Medtr1g109350, Medtr1g111060, Medtr1g111830, Medtr1g112840, Medtr1g114380, Medtr1g115490, Medtr1g116370, Medtr2g011490, Medtr2g014260, Medtr2g018570, Medtr2g023910, Medtr2g025180, Medtr2g026670, Medtr2g046720, Medtr2g047070, Medtr2g075770, Medtr2g076960, Medtr2g079630, Medtr2g079850, Medtr2g079990, Medtr2g086450,
Medtr2g090235, Medtr2g090265, Medtr2g101990, Medtr2g105390, Medtr2g436020, Medtr2g436250, Medtr3g009280, Medtr3g014180, Medtr3g027772, Medtr3g028260, Medtr3g028270, Medtr3g028340, Medtr3g028465, Medtr3g028480, Medtr3g063050, Medtr3g069720, Medtr3g072350, Medtr3g074070, Medtr3g077750, Medtr3g080410, Medtr3g082100, Medtr3g095540, Medtr3g095630, Medtr3g100470, Medtr3g100480,
Medtr3g100570, Medtr3g101680, Medtr3g103360, Medtr3g103970, Medtr3g106290, Medtr3g115050, Medtr3g116770, Medtr3g463250, Medtr3g463530, Medtr4g006030, Medtr4g007080, Medtr4g009810, Medtr4g011810, Medtr4g019900, Medtr4g027390, Medtr4g029090, Medtr4g033435, Medtr4g046870, Medtr4g050590, Medtr4g058000, Medtr4g061690, Medtr4g068550, Medtr4g072790, Medtr4g077760, Medtr4g082265,
Medtr4g088390, Medtr4g094240, Medtr4g094572, Medtr4g094660, Medtr4g101630, Medtr4g102120, Medtr4g102380, Medtr4g102810, Medtr4g117060, Medtr4g120160, Medtr4g125080, Medtr4g127420, Medtr4g128160, Medtr4g130980, Medtr4g134090, Medtr5g005170, Medtr5g014990, Medtr5g015580, Medtr5g022210, Medtr5g023150, Medtr5g026530, Medtr5g034810, Medtr5g042115, Medtr5g069480, Medtr5g071550,
Medtr5g076140, Medtr5g077940, Medtr5g080040, Medtr5g080060, Medtr5g080680, Medtr5g081270, Medtr5g082620, Medtr5g085250, Medtr5g085330, Medtr5g086040, Medtr5g088550, Medtr5g089090, Medtr5g089720, Medtr5g091690, Medtr5g098580, Medtr5g099060, Medtr6g007607, Medtr6g079540, Medtr6g082470, Medtr6g085070, Medtr6g088610, Medtr7g062230, Medtr7g063000, Medtr7g063470, Medtr7g066120,
Medtr7g081665, Medtr7g085220, Medtr7g085790, Medtr7g091780, Medtr7g091850, Medtr7g092510, Medtr7g092770, Medtr7g093360, Medtr7g093950, Medtr7g095450, Medtr7g096890, Medtr7g098220, Medtr7g104080, Medtr7g104180, Medtr7g105130, Medtr7g110600, Medtr7g110720, Medtr7g110730, Medtr7g112460, Medtr7g117715, Medtr7g405830, Medtr7g490310, Medtr8g018750, Medtr8g024260, Medtr8g030750,
Medtr8g037320, Medtr8g056940, Medtr8g059170, Medtr8g063410, Medtr8g063820, Medtr8g075010, Medtr8g075340, Medtr8g079020, Medtr8g088110, Medtr8g091420, Medtr8g092860

Targets with a motif in a conserved element (349):
Medtr0001s0190, Medtr0001s0480, Medtr0002s0260, Medtr0021s0190, Medtr0021s0200, Medtr0050s0180, Medtr0052s0070, Medtr0052s0080, Medtr0055s0080, Medtr0055s0130, Medtr0082s0050, Medtr0082s0150, Medtr0117s0080, Medtr0122s0020, Medtr0127s0030, Medtr0306s0040, Medtr0366s0020, Medtr1g007905, Medtr1g008950, Medtr1g013820, Medtr1g014120, Medtr1g014270, Medtr1g016750, Medtr1g025490, Medtr1g026800,
Medtr1g032850, Medtr1g034000, Medtr1g035470, Medtr1g040430, Medtr1g044225, Medtr1g052380, Medtr1g054865, Medtr1g062090, Medtr1g062160, Medtr1g066380, Medtr1g068935, Medtr1g071260, Medtr1g078030, Medtr1g081330, Medtr1g082210, Medtr1g083440, Medtr1g089310, Medtr1g093650, Medtr1g095000, Medtr1g095165, Medtr1g095740, Medtr1g096530, Medtr1g099840, Medtr1g104540, Medtr1g104800,
Medtr1g114650, Medtr1g115325, Medtr1g115340, Medtr1g116310, Medtr1g117000, Medtr2g009760, Medtr2g012670, Medtr2g013470, Medtr2g015860, Medtr2g015887, Medtr2g016030, Medtr2g018175, Medtr2g019950, Medtr2g020370, Medtr2g020830, Medtr2g020940, Medtr2g021630, Medtr2g022140, Medtr2g022610, Medtr2g023890, Medtr2g024120, Medtr2g025410, Medtr2g029820, Medtr2g030380, Medtr2g033390,
Medtr2g038705, Medtr2g058545, Medtr2g058550, Medtr2g062860, Medtr2g064090, Medtr2g064160, Medtr2g065540, Medtr2g068760, Medtr2g075940, Medtr2g078040, Medtr2g080010, Medtr2g080220, Medtr2g084855, Medtr2g086420, Medtr2g089190, Medtr2g097900, Medtr2g099740, Medtr2g100110, Medtr2g101190, Medtr2g103600, Medtr2g103950, Medtr2g104030, Medtr2g104175, Medtr2g104370, Medtr2g436610,
Medtr2g436880, Medtr2g450420, Medtr2g461260, Medtr3g008280, Medtr3g017420, Medtr3g027200, Medtr3g028460, Medtr3g028550, Medtr3g035635, Medtr3g035650, Medtr3g048930, Medtr3g051210, Medtr3g051530, Medtr3g051610, Medtr3g053890, Medtr3g060210, Medtr3g061520, Medtr3g063210, Medtr3g064050, Medtr3g065830, Medtr3g068200, Medtr3g069570, Medtr3g070210, Medtr3g070770, Medtr3g071050,
Medtr3g073510, Medtr3g074180, Medtr3g075320, Medtr3g078613, Medtr3g079750, Medtr3g083840, Medtr3g085370, Medtr3g085710, Medtr3g086540, Medtr3g088415, Medtr3g088895, Medtr3g089980, Medtr3g090080, Medtr3g090670, Medtr3g091080, Medtr3g092310, Medtr3g092900, Medtr3g093320, Medtr3g096360, Medtr3g097250, Medtr3g097350, Medtr3g098560, Medtr3g101080, Medtr3g103610, Medtr3g104460,
Medtr3g104570, Medtr3g104640, Medtr3g105730, Medtr3g107090, Medtr3g109280, Medtr3g110630, Medtr3g116130, Medtr3g117500, Medtr3g117640, Medtr3g463300, Medtr3g463450, Medtr3g464150, Medtr3g464570, Medtr4g005830, Medtr4g006040, Medtr4g006070, Medtr4g007700, Medtr4g009840, Medtr4g012050, Medtr4g014350, Medtr4g021270, Medtr4g033005, Medtr4g033800, Medtr4g036095, Medtr4g050420,
Medtr4g056590, Medtr4g059620, Medtr4g067140, Medtr4g069770, Medtr4g072190, Medtr4g072850, Medtr4g072855, Medtr4g072910, Medtr4g072980, Medtr4g073830, Medtr4g075640, Medtr4g075980, Medtr4g076030, Medtr4g076520, Medtr4g078750, Medtr4g078760, Medtr4g081950, Medtr4g082990, Medtr4g083330, Medtr4g084190, Medtr4g085720, Medtr4g086700, Medtr4g087630, Medtr4g088375, Medtr4g088385,
Medtr4g089135, Medtr4g094412, Medtr4g098920, Medtr4g106810, Medtr4g108210, Medtr4g108370, Medtr4g109340, Medtr4g109830, Medtr4g112870, Medtr4g114120, Medtr4g116170, Medtr4g116360, Medtr4g116740, Medtr4g122900, Medtr4g124650, Medtr4g125360, Medtr4g127220, Medtr4g127290, Medtr4g131690, Medtr4g451295, Medtr5g005570, Medtr5g016250, Medtr5g016320, Medtr5g016470, Medtr5g017050,
Medtr5g017420, Medtr5g017810, Medtr5g020520, Medtr5g024983, Medtr5g025640, Medtr5g027980, Medtr5g030640, Medtr5g032100, Medtr5g032650, Medtr5g038060, Medtr5g042520, Medtr5g055070, Medtr5g057080, Medtr5g060780, Medtr5g061890, Medtr5g065410, Medtr5g068530, Medtr5g073500, Medtr5g077870, Medtr5g080940, Medtr5g081880, Medtr5g082830, Medtr5g084950, Medtr5g090020, Medtr5g092070,
Medtr5g094530, Medtr5g096570, Medtr5g096920, Medtr5g460920, Medtr6g005640, Medtr6g015385, Medtr6g015390, Medtr6g016010, Medtr6g016015, Medtr6g021950, Medtr6g022230, Medtr6g022570, Medtr6g023180, Medtr6g029250, Medtr6g032965, Medtr6g033415, Medtr6g033520, Medtr6g034180, Medtr6g043620, Medtr6g055230, Medtr6g069410, Medtr6g088865, Medtr6g090435, Medtr6g090490, Medtr6g092155,
Medtr6g477820, Medtr7g005940, Medtr7g006400, Medtr7g022790, Medtr7g056137, Medtr7g070200, Medtr7g070995, Medtr7g072630, Medtr7g075060, Medtr7g075740, Medtr7g076250, Medtr7g076730, Medtr7g080220, Medtr7g084950, Medtr7g085600, Medtr7g086960, Medtr7g088070, Medtr7g088730, Medtr7g091290, Medtr7g091460, Medtr7g092030, Medtr7g092910, Medtr7g093560, Medtr7g095430, Medtr7g100100,
Medtr7g100335, Medtr7g100790, Medtr7g102260, Medtr7g104680, Medtr7g108715, Medtr7g110000, Medtr7g111950, Medtr7g112130, Medtr7g115490, Medtr7g116330, Medtr7g117200, Medtr8g005430, Medtr8g006580, Medtr8g009260, Medtr8g010310, Medtr8g015250, Medtr8g016230, Medtr8g017100, Medtr8g022680, Medtr8g023990, Medtr8g028360, Medtr8g032690, Medtr8g036060, Medtr8g036255, Medtr8g039930,
Medtr8g042500, Medtr8g046260, Medtr8g079040, Medtr8g081600, Medtr8g086350, Medtr8g089560, Medtr8g090330, Medtr8g092580, Medtr8g092590, Medtr8g094070, Medtr8g096320, Medtr8g097320, Medtr8g098665, Medtr8g098675, Medtr8g098980, Medtr8g099030, Medtr8g100120, Medtr8g102550, Medtr8g103227, Medtr8g104820, Medtr8g106840, Medtr8g445370, Medtr8g447230, Medtr8g468940
